MapMan bin: External stimuli response > salinity > SOS (Salt Overly Sensitive) signalling pathway > sodium:proton antiporter (SOS1)
Species: Glycine max
Database: MapMan bin assignment (PLAZA 5.0)
Identifier: 26.6.1.2
Parent bin: External stimuli response > salinity > SOS (Salt Overly Sensitive) signalling pathway

Genes assigned to this bin (1):
- SOS1 (Na+/H+ antiporter)
